Organism: Mycolicibacterium flavescens. Proteins placed by automatic annotation (unreviewed entries).

Sub-pathway: 3,4-dihydroxybenzoate from 3-dehydroquinate
Step 2 of 2: 3-dehydroshikimate dehydratase (EC 4.2.1.118). Genes: BHQ18_13925 (A0A1E3RJE0)
  3-dehydroshikimate = 3,4-dihydroxybenzoate + H2O [RHEA:24848]

Pathway: 3,4-dihydroxybenzoate biosynthesis (aromatic compound metabolism) in Mycolicibacterium flavescens.
